RNA processing > pre-RNA splicing > U2-type-intron-specific major spliceosome > U4/U6 small nuclear ribonucleoprotein particle (snRNP) > protein factor (PRPF3)
Solanum lycopersicum, MapMan bin assignment (MapMan store resource 539)

Identifier: 16.1.1.3.1
Parent bin: RNA processing > pre-RNA splicing > U2-type-intron-specific major spliceosome > U4/U6 small nuclear ribonucleoprotein particle (snRNP)

Genes assigned to this bin (2):
- LOC101255099 (protein RDM16)
- Solyc06g036580
